# Coenzyme metabolism > prenylquinone biosynthesis > accessory protein activities > accessory protein (COQ4)

Organism: Cenchrus purpureus
Source: MapMan bin assignment (PLAZA 5.0)

Genes assigned to this bin (2):
- GWHGAORA063592
- GWHGAORA020938

Identifier: 7.8.5.1
Parent bin: Coenzyme metabolism > prenylquinone biosynthesis > accessory protein activities
